Organism: Mus musculus
Source: Rat Genome Database disease ontology annotations
Evidence codes: ISO sequence orthology

Genes annotated directly (1):
- Rint1 (RAD50 interactor 1): ISO from OMIM; ISO from ClinVar PMID:25741868

Disease: Infantile Liver Failure Syndrome 3
Identifier: DOID:9008663
Synonyms: ILFS3; RINT1-RELATED CONDITION
Parent terms: is a infantile liver failure syndrome
